Tyrosine, Tryptophan, and Phenylalanine Metabolism in Streptomyces vitaminophilus DSM 41686
Subsystem of EMBL GEMs Streptomyces vitaminophilus DSM 41686, a genome-scale metabolic model of Streptomyces vitaminophilus DSM 41686. It holds 20 reactions and 26 genes.
The model file names no subsystems; reactions are grouped by the subsystem or pathway that their identifiers have in BiGG, VMH, KEGG or MetaCyc, so a group may be only a fragment of its pathway.

1. 3-deoxy-D-arabino-heptulosonate 7-phosphate synthetase, EC 2.5.1.54
   D-Erythrose 4-phosphate + H2O + Phosphoenolpyruvate -> 2-Dehydro-3-deoxy-D-arabino-heptonate 7-phosphate + Phosphate  (cytosol)
   Genes: WP_026219941.1

2. 3-dehydroquinate synthase, EC 4.2.3.4
   2-Dehydro-3-deoxy-D-arabino-heptonate 7-phosphate -> 3-Dehydroquinate + Phosphate  (cytosol)
   Genes: WP_018382161.1

3. 3-dehydroquinate dehydratase, irreversible, EC 4.2.1.10
   3-Dehydroquinate -> 3-Dehydroshikimate + H2O  (cytosol)
   Genes: WP_040910770.1

4. Shikimate dehydrogenase, EC 1.1.1.282
   3-Dehydroshikimate + H+ + NADPH <-> NADP+ + Shikimate  (cytosol)
   Genes: WP_018382164.1

5. Shikimate kinase, EC 2.7.1.71
   ATP + Shikimate -> ADP + H+ + Shikimate 5-phosphate  (cytosol)
   Genes: WP_018382162.1

6. 3-phosphoshikimate 1-carboxyvinyltransferase, EC 2.5.1.19
   Phosphoenolpyruvate + Shikimate 5-phosphate <-> 5-O-(1-Carboxyvinyl)-3-phosphoshikimate + Phosphate  (cytosol)
   Genes: WP_018384302.1 or WP_078500145.1

7. Chorismate synthase, EC 4.2.3.5
   5-O-(1-Carboxyvinyl)-3-phosphoshikimate -> Chorismate + Phosphate  (cytosol)
   Genes: WP_026219859.1

8. Anthranilate synthase, EC 4.1.3.27
   Chorismate + L-Glutamine -> Anthranilate + L-Glutamate + H+ + Pyruvate  (cytosol)
   Genes: WP_018382271.1 or WP_018382763.1

9. Anthranilate phosphoribosyltransferase, EC 2.4.2.18
   Anthranilate + 5-Phospho-alpha-D-ribose 1-diphosphate -> Diphosphate + N-(5-Phospho-D-ribosyl)anthranilate  (cytosol)
   Genes: WP_026219934.1

10. Phosphoribosylanthranilate isomerase (irreversible), EC 5.3.1.24
   N-(5-Phospho-D-ribosyl)anthranilate -> 1-(2-Carboxyphenylamino)-1-deoxy-D-ribulose 5-phosphate  (cytosol)
   Genes: WP_018382769.1

11. Indole-3-glycerol-phosphate synthase, EC 4.1.1.48
   1-(2-Carboxyphenylamino)-1-deoxy-D-ribulose 5-phosphate + H+ -> C'-(3-Indolyl)-glycerol 3-phosphate + CO2 + H2O  (cytosol)
   Genes: WP_018382759.1

12. Tryptophan synthase (indoleglycerol phosphate), EC 4.2.1.20
   C'-(3-Indolyl)-glycerol 3-phosphate + L-Serine -> Glyceraldehyde 3-phosphate + H2O + L-Tryptophan  (cytosol)
   Genes: WP_018382757.1 and WP_026219964.1

13. Tryptophan synthase (indoleglycerol phosphate), EC 4.2.1.20
   C'-(3-Indolyl)-glycerol 3-phosphate -> Glyceraldehyde 3-phosphate + Indole  (cytosol)
   Genes: WP_018382757.1 and WP_026219964.1

14. Tryptophan synthase (indole), EC 4.2.1.20
   Indole + L-Serine -> H2O + L-Tryptophan  (cytosol)
   Genes: WP_018382757.1 and WP_026219964.1

15. Phenylalanine transaminase, EC 2.6.1.9
   2-Oxoglutarate + L-Phenylalanine <-> L-Glutamate + Phenylpyruvate  (cytosol)
   Genes: WP_018381634.1 or WP_018385482.1 or WP_018385560.1 or WP_018385922.1 or WP_018386744.1 or WP_026220081.1 or WP_026220521.1 or WP_026220670.1 or WP_051087338.1

16. Tyrosine transaminase, EC 2.6.1.1, 2.6.1.5, 2.6.1.57
   2-Oxoglutarate + L-Tyrosine <-> 3-(4-Hydroxyphenyl)pyruvate + L-Glutamate  (cytosol)
   Genes: WP_018381634.1 or WP_018385482.1 or WP_018385560.1 or WP_018386744.1 or WP_026220081.1 or WP_026220521.1 or WP_051087338.1

17. Indolepyruvate ferredoxin oxidoreductase (hydroxyphenylpyvurate)
   3-(4-Hydroxyphenyl)pyruvate + CoA + Ferredoxin (oxidized form 4:2) <-> CO2 + H+ + 4 Hydroxyphenylacetyl CoA C29H42N7O18P3S + Ferredoxin (reduced form 4:2)  (cytosol)

18. Chorismate mutase, EC 5.4.99.5
   Chorismate -> Prephenate  (cytosol)
   Genes: WP_018382944.1

19. Prephenate dehydrogenase, EC 1.3.1.12
   NAD+ + Prephenate -> 3-(4-Hydroxyphenyl)pyruvate + CO2 + NADH  (cytosol)
   Genes: WP_078500145.1

20. Prephenate dehydratase, EC 4.2.1.91
   H+ + Prephenate -> CO2 + H2O + Phenylpyruvate  (cytosol)
   Genes: WP_018384081.1

Genes: WP_026219934.1, WP_018382271.1, WP_018382763.1, WP_018382944.1, WP_026219859.1, WP_026219941.1, WP_018382161.1, WP_040910770.1, WP_018382759.1, WP_018381634.1, WP_018385482.1, WP_018385560.1, WP_018385922.1, WP_018386744.1, WP_026220081.1, WP_026220521.1, WP_026220670.1, WP_051087338.1, WP_078500145.1, WP_018384081.1, WP_018382769.1, WP_018384302.1, WP_018382164.1, WP_018382162.1, WP_018382757.1, WP_026219964.1